# Biosynthesis of unsaturated fatty acids - Afipia carboxidovorans OM4
KEGG pathway oco01040
Organism: Afipia carboxidovorans OM4 (Prokaryotes > Bacteria > Alphaproteobacteria > Afipia)
The steps and any description are KEGG's general ones. This genome's genes are matched to them by orthology.
Class: Metabolism > Lipid metabolism

Reactions:
  Palmitoyl-CoA => Hexadecanoic acid. Palmitoyl-CoA + H2O <=> CoA + Hexadecanoic acid (R01274, EC 3.1.2.2, 3.1.2.20, 3.1.2.-). Catalysed by acyl-CoA thioesterase I: OCA4_c24640, OCA4_c29740, OCA4_c32360, OCA4_c33140; acyl-CoA thioesterase II: tesB (OCA4_c01780); acyl-CoA thioesterase: yciA (OCA4_c27430).
